Phosphatidylethanolamine biosynthesis in Nitrospina gracilis 3/211

Class: Phospholipid metabolism. Proteins placed by automatic annotation (unreviewed entries).

Sub-pathway: phosphatidylethanolamine from CDP-diacylglycerol
Step 2 of 2: phosphatidylserine decarboxylase (EC 4.1.1.65). Genes: psd (NITGR_800007, M1Z1A1)
  a 1,2-diacyl-sn-glycero-3-phospho-L-serine + H(+) = a 1,2-diacyl-sn-glycero-3-phosphoethanolamine + CO2 [RHEA:20828]
